Pathway: Phagosome - Plasmodium gaboni
KEGG pathway pgab04145
Organism: Plasmodium gaboni (Eukaryotes > Protists > Alveolates > Apicomplexans)
Derived from the reference map by orthology, which does not show that the pathway is active here.
Only part of this genome's gene assignments is listed here.
Class: Cellular Processes > Transport and catabolism

## Genes
* PGSY75_0515300: phosphatidylinositol 3-kinase [K00914; EC 2.7.1.137]
* PGSY75_1306600: putative vacuolar ATP synthase subunit h [K02144]
* PGSY75_1311900: vacuolar ATP synthase subunit a [K02145; EC 7.1.2.2]
* PGSY75_1464700: putative ATP synthase (C/AC39) subunit [K02146]
* PGSY75_0406100: vacuolar ATP synthase subunit b [K02147]
* PGSY75_0106100: putative vacuolar ATP synthase subunit c [K02148]
* PGSY75_1341900: putative vacuolar ATP synthase subunit d [K02149]
* PGSY75_0934500: putative vacuolar ATP synthase subunit e [K02150]
* PGSY75_1140100: putative vacuolar ATP synthase subunit f [K02151]
* PGSY75_0721900: hypothetical protein [K02153]
* PGSY75_0806800: putative vacuolar proton translocating ATPase subunit A [K02154]
* PGSY75_0519200: V-type proton ATPase 16 kDa proteolipid subunit [K02155]
* PGSY75_1354400: putative V-type proton ATPase 21 kDa proteolipid subunit [K03661]
* PGSY75_0729800: putative dynein light chain [K10418]
